# Coenzyme metabolism > tetrapyrrole biosynthesis > heme biosynthesis and modification > heme oxygenase

Organism: Lotus japonicus
Source: MapMan bin assignment (MapMan store resource 543)

Genes assigned to this bin (2):
- lotjagi1g1v0199700
- lotjagi5g1v0025400

Identifier: 7.12.5.2
Parent bin: Coenzyme metabolism > tetrapyrrole biosynthesis > heme biosynthesis and modification
